# Ribosome - Sphingobium fuliginis KK22
KEGG pathway sbar03010
Organism: Sphingobium fuliginis KK22 (Prokaryotes > Bacteria > Alphaproteobacteria > Sphingobium)
Projected from a reference pathway through KEGG orthologs, so not all of it need apply to this organism.
Class: Genetic Information Processing > Translation

Genes
H5V43_13440: 16S ribosomal RNA [K01977]
H5V43_17715: 16S ribosomal RNA [K01977]
H5V43_19735: 16S ribosomal RNA [K01977]
H5V43_13425: 23S ribosomal RNA [K01980]
H5V43_17730: 23S ribosomal RNA [K01980]
H5V43_19720: 23S ribosomal RNA [K01980]
rrf (H5V43_13420): 5S ribosomal RNA [K01985]
rrf (H5V43_17735): 5S ribosomal RNA [K01985]
rrf (H5V43_19715): 5S ribosomal RNA [K01985]
rpsA (H5V43_05345): 30S ribosomal protein S1 [K02945]
rpsB (H5V43_02010): 30S ribosomal protein S2 [K02967]
rpsC (H5V43_12250): 30S ribosomal protein S3 [K02982]
rpsD (H5V43_05195): 30S ribosomal protein S4 [K02986]
rpsE (H5V43_12195): 30S ribosomal protein S5 [K02988]
rpsF (H5V43_02965): 30S ribosomal protein S6 [K02990]
rpsG (H5V43_12300): 30S ribosomal protein S7 [K02992]
rpsH (H5V43_12210): 30S ribosomal protein S8 [K02994]
rpsI (H5V43_12315): 30S ribosomal protein S9 [K02996]
rpsJ (H5V43_12285): 30S ribosomal protein S10 [K02946]
rpsK (H5V43_12445): 30S ribosomal protein S11 [K02948]
H5V43_12305: 30S ribosomal protein S12 [K02950]
rpsM (H5V43_12440): 30S ribosomal protein S13 [K02952]
rpsN (H5V43_12215): 30S ribosomal protein S14 [K02954]
rpsO (H5V43_03110): 30S ribosomal protein S15 [K02956]
rpsP (H5V43_08900): 30S ribosomal protein S16 [K02959]
rpsQ (H5V43_12235): 30S ribosomal protein S17 [K02961]
H5V43_02960: 30S ribosomal protein S18 [K02963]
rpsS (H5V43_12260): 30S ribosomal protein S19 [K02965]
rpsT (H5V43_16380): 30S ribosomal protein S20 [K02968]
H5V43_15540: 30S ribosomal protein S21 [K02970]
rplA (H5V43_00495): 50S ribosomal protein L1 [K02863]
rplB (H5V43_12265): 50S ribosomal protein L2 [K02886]
rplC (H5V43_12280): 50S ribosomal protein L3 [K02906]
rplD (H5V43_12275): 50S ribosomal protein L4 [K02926]
rplE (H5V43_12220): 50S ribosomal protein L5 [K02931]
rplF (H5V43_12205): 50S ribosomal protein L6 [K02933]
rplI (H5V43_02955): 50S ribosomal protein L9 [K02939]
rplJ (H5V43_16090): 50S ribosomal protein L10 [K02864]
rplK (H5V43_00500): 50S ribosomal protein L11 [K02867]
rplL (H5V43_16095): 50S ribosomal protein L7/L12 [K02935]
rplM (H5V43_12320): 50S ribosomal protein L13 [K02871]
rplN (H5V43_12230): 50S ribosomal protein L14 [K02874]
H5V43_12185: 50S ribosomal protein L15 [K02876]
rplP (H5V43_12245): 50S ribosomal protein L16 [K02878]
rplQ (H5V43_12455): 50S ribosomal protein L17 [K02879]
rplR (H5V43_12200): 50S ribosomal protein L18 [K02881]
rplS (H5V43_08880): 50S ribosomal protein L19 [K02884]
rplT (H5V43_13195): 50S ribosomal protein L20 [K02887]
rplU (H5V43_00465): 50S ribosomal protein L21 [K02888]
rplV (H5V43_12255): 50S ribosomal protein L22 [K02890]
H5V43_12270: 50S ribosomal protein L23 [K02892]
rplX (H5V43_12225): 50S ribosomal protein L24 [K02895]
H5V43_06265: 50S ribosomal protein L25/general stress protein Ctc [K02897]
rpmA (H5V43_00460): 50S ribosomal protein L27 [K02899]
rpmB (H5V43_16140): 50S ribosomal protein L28 [K02902]
rpmC (H5V43_12240): 50S ribosomal protein L29 [K02904]
rpmD (H5V43_12190): 50S ribosomal protein L30 [K02907]
rpmE (H5V43_02065): 50S ribosomal protein L31 [K02909]
rpmF (H5V43_12090): 50S ribosomal protein L32 [K02911]
rpmG (H5V43_13355): 50S ribosomal protein L33 [K02913]
rpmH (H5V43_16010): 50S ribosomal protein L34 [K02914]
rpmI (H5V43_13190): 50S ribosomal protein L35 [K02916]
rpmJ (H5V43_14890): 50S ribosomal protein L36 [K02919]
